Secondary metabolism > terpenoids > mevalonate pathway > mevalonate kinase
Chenopodium quinoa, MapMan bin assignment (PLAZA 5.0)

Identifier: 9.1.1.4
Parent bin: Secondary metabolism > terpenoids > mevalonate pathway

Genes assigned to this bin (2):
- LOC110736930 (mevalonate kinase-like)
- AUR62005132
